One subsystem of Path2Models BMID000000140528, a genome-scale metabolic model of Drosophila erecta: 23 reactions and 19 genes.
The model assigns no subsystems; reactions are grouped by the KEGG pathway of their KEGG reaction, so a group may be only a fragment of its pathway. Arrows are two-way because the pipeline did not curate directions.

- H2O + crotonoyl-CoA(4-) ⇌ (S)-3-hydroxybutanoyl-CoA(4-) in the intracellular. (S)-3-Hydroxybutanoyl-CoA hydro-lyase (EC 4.2.1.-, 4.2.1.116, 4.2.1.17, 4.2.1.55), encoded by Echs1 or Mtpalpha.
- CoA + acetoacetyl-CoA(4-) ⇌ 2 acetyl-CoA(4-) in the intracellular. Acetyl-CoA:acetyl-CoA C-acetyltransferase (EC 2.3.1.16, 2.3.1.9), encoded by Acat2 or Acat1.
- 2 H(+) + 2 hydrogen peroxide + 2 superoxide + Cinnavalininate ⇌ 2 3-hydroxyanthranilate + 4 dioxygen in the intracellular. R02670 (EC 1.11.1.21, 1.11.1.6), encoded by LOC6546065 or LOC6543197.
- H2O + 5-hydroxykynurenamine + dioxygen ⇌ NH4(+) + H2O + hydrogen peroxide + quinoline-4,6-diol in the intracellular. 5-Hydroxykynurenamine:oxygen oxidoreductase(deaminating)(flavin-containing) (EC 1.4.3.4), encoded by shps.
- dioxygen + 3-Hydroxykynurenamine ⇌ NH4(+) + hydrogen peroxide + quinoline-4,8-diol in the intracellular. 3-Hydroxykynurenamine:oxygen oxidoreductase(deaminating)(flavin-containing) (EC 1.4.3.4), encoded by shps.
- H(+) + H2O + serotonin + dioxygen ⇌ H(+) + (5-hydroxyindol-3-yl)acetaldehyde + NH4(+) + hydrogen peroxide in the intracellular. 5-Hydroxytryptamine:oxygen oxidoreductase(deaminating)(flavin-containing) (EC 1.4.3.21, 1.4.3.22, 1.4.3.4), encoded by shps.
- 2 H(+) + NADH(2-) + (5-hydroxyindol-3-yl)acetate ⇌ (5-hydroxyindol-3-yl)acetaldehyde + H2O + NAD(+) in the intracellular. 5-Hydroxyindoleacetaldehyde:NAD+ oxidoreductase (EC 1.2.1.3), encoded by LOC6555046 or Aldh7A1 or Aldh.
- H(+) + (5-hydroxyindol-3-yl)acetate + hydrogen peroxide ⇌ (5-hydroxyindol-3-yl)acetaldehyde + H2O + dioxygen in the intracellular. 5-hydroxyindoleacetaldehyde:oxygen oxidoreductase (EC 1.2.3.1), encoded by LOC6555046 or Aldh7A1 or Aldh.
- H2O + NADP(+) + 3-hydroxy-L-kynurenine zwitterion ⇌ H(+) + L-kynurenine zwitterion + dioxygen + NADPH in the intracellular. L-Kynurenine,NADPH:oxygen oxidoreductase (3-hydroxylating) (EC 1.14.13.9), encoded by cn.
- H(+) + L-kynurenine zwitterion + formate ⇌ N-formyl-L-kynurenine zwitterion + H2O in the intracellular. N-Formyl-L-kynurenine amidohydrolase (EC 3.5.1.9), encoded by LOC6540930.
- dioxygen + L-tryptophan zwitterion ⇌ N-formyl-L-kynurenine zwitterion in the intracellular. L-tryptophan:oxygen 2,3-oxidoreductase (decyclizing) (EC 1.13.11.11, 1.13.11.52), encoded by vermilion.
- 2-oxoglutarate + L-kynurenine zwitterion ⇌ 4-(2-aminophenyl)-2,4-dioxobutanoate + L-glutamate in the intracellular. L-Kynurenine:2-oxoglutarate aminotransferase (EC 2.6.1.7), encoded by Kyat.
- 2-oxoglutarate + 3-hydroxy-L-kynurenine zwitterion ⇌ 4-(2-amino-3-hydroxyphenyl)-2,4-dioxobutanoate + L-glutamate in the intracellular. 3-Hydroxy-L-kynurenine:2-oxoglutarate aminotransferase (EC 2.6.1.7), encoded by Kyat.
- 5,6,7,8-tetrahydrobiopterin + dioxygen + L-tryptophan zwitterion ⇌ H2O + D-erythro-7,8-dihydrobiopterin + 5-hydroxy-L-tryptophan zwitterion in the intracellular. L-Tryptophan,tetrahydrobiopterin:oxygen oxidoreductase (5-hydroxylating) (EC 1.14.16.4), encoded by Trhn.
- H(+) + 5-hydroxy-L-tryptophan zwitterion ⇌ CO(2) + serotonin in the intracellular. 5-Hydroxy-L-tryptophan decarboxy-lyase (EC 4.1.1.28), encoded by LOC6549499.
- CO(2) + crotonoyl-CoA(4-) + a reduced electron-transfer flavoprotein ⇌ Electron-transferring flavoprotein + glutaryl-CoA(5-) in the intracellular. Glutaryl-CoA:(acceptor) 2,3-oxidoreductase (decarboxylating) (EC 1.3.8.6, 1.3.99.7), encoded by LOC6540908.
- CoA + 2-oxoadipate(2-) + NAD(+) ⇌ NADH(2-) + CO(2) + glutaryl-CoA(5-) in the intracellular. 2-oxoadipate dehydrogenase complex (EC 1.2.1.52, 1.2.4.2, 1.8.1.4, 2.3.1.61), encoded by Nc73EF or LOC6545608.
- H(+) + 5-hydroxy-L-kynurenine ⇌ CO(2) + 5-hydroxykynurenamine in the intracellular. 5-Hydroxykynurenamine decarboxy-lyase (EC 4.1.1.28), encoded by LOC6549499.
- H(+) + L-tryptophan zwitterion ⇌ CO(2) + tryptaminium in the intracellular. L-Tryptophan decarboxy-lyase (EC 4.1.1.28), encoded by LOC6549499.
- H(+) + H2O + dioxygen + tryptaminium ⇌ H(+) + NH4(+) + hydrogen peroxide + indole-3-acetaldehyde in the intracellular. Tryptamine:oxygen oxidoreductase(deaminating) (EC 1.4.3.21, 1.4.3.22, 1.4.3.4), encoded by shps.
- H2O + indole-3-acetaldehyde + NAD(+) ⇌ 2 H(+) + NADH(2-) + indole-3-acetate in the intracellular. Indole-3-acetaldehyde:NAD+ oxidoreductase (EC 1.2.1.3), encoded by LOC6555046 or Aldh7A1 or Aldh.
- H2O + N-formylanthranilate ⇌ H(+) + anthranilate + formate in the intracellular. N-Formylanthranilate amidohydrolase (EC 3.5.1.9), encoded by LOC6540930.
- H2O + 5-hydroxy-N-formylkynurenine ⇌ H(+) + 5-hydroxy-L-kynurenine + formate in the intracellular. Aryl-formylamine amidohydrolase (EC 3.5.1.9), encoded by LOC6540930.

Genes: Echs1, Mtpalpha, Acat2, Acat1, LOC6540908, LOC6546065, LOC6543197, shps, LOC6549499, LOC6540930, Nc73EF, LOC6545608, cn, vermilion, Trhn, Kyat, LOC6555046, Aldh7A1, Aldh

Subsystem: Tryptophan metabolism